Pathway: Carbon fixation in photosynthetic organisms - Cupriavidus oxalaticus
KEGG pathway cox00710
Organism: Cupriavidus oxalaticus (Prokaryotes > Bacteria > Betaproteobacteria > Cupriavidus)
Derived from the reference map by orthology, which does not show that the pathway is active here.
Class: Metabolism > Energy metabolism

Reductive pentose phosphate cycle (Calvin cycle) (module M00165, complete in this genome):
(1) CO2 + D-Ribulose 1,5-bisphosphate => 3-Phospho-D-glycerate. D-Ribulose 1,5-bisphosphate + CO2 + H2O <=> 2 3-Phospho-D-glycerate (R00024, EC 4.1.1.39). Catalysed by ribulose-bisphosphate carboxylase large chain: E0W60_01270; ribulose-bisphosphate carboxylase small chain: E0W60_01265.
(2) 3-Phospho-D-glycerate => 3-Phospho-D-glyceroyl phosphate. ATP + 3-Phospho-D-glycerate <=> ADP + 3-Phospho-D-glyceroyl phosphate (R01512, EC 2.7.2.3). Catalysed by phosphoglycerate kinase: E0W60_13450, E0W60_01220.
(3) 3-Phospho-D-glyceroyl phosphate => D-Glyceraldehyde 3-phosphate. D-Glyceraldehyde 3-phosphate + Orthophosphate + NAD+ <=> 3-Phospho-D-glyceroyl phosphate + NADH + H+ (R01061, EC 1.2.1.12). Catalysed by glyceraldehyde 3-phosphate dehydrogenase (phosphorylating): gap (E0W60_24815), gap (E0W60_01225).
(4) D-Glyceraldehyde 3-phosphate <=> Glycerone phosphate (R01015, EC 5.3.1.1). Catalysed by triosephosphate isomerase (TIM): E0W60_15455.
(5) D-Glyceraldehyde 3-phosphate + Glycerone phosphate => D-Fructose 1,6-bisphosphate. D-Fructose 1,6-bisphosphate <=> Glycerone phosphate + D-Glyceraldehyde 3-phosphate (R01068, EC 4.1.2.13). Catalysed by fructose-bisphosphate aldolase, class I: E0W60_01205; fructose-bisphosphate aldolase, class II: E0W60_13460, E0W60_01215.
(6) D-Fructose 1,6-bisphosphate => D-Fructose 6-phosphate. D-Fructose 1,6-bisphosphate + H2O <=> D-Fructose 6-phosphate + Orthophosphate (R00762, EC 3.1.3.11). Catalysed by fructose-1,6-bisphosphatase I / sedoheptulose-1,7-bisphosphatase: E0W60_01245; fructose-1,6-bisphosphatase I: E0W60_15215.
(7) D-Fructose 6-phosphate + D-Glyceraldehyde 3-phosphate <=> D-Erythrose 4-phosphate + D-Xylulose 5-phosphate (R01067, EC 2.2.1.1). Catalysed by transketolase: tkt (E0W60_24820), E0W60_09345, E0W60_09350, tkt (E0W60_01235), E0W60_31715, E0W60_31720.
(8) D-Erythrose 4-phosphate + Glycerone phosphate => Sedoheptulose 1,7-bisphosphate. Sedoheptulose 1,7-bisphosphate <=> Glycerone phosphate + D-Erythrose 4-phosphate (R01829, EC 4.1.2.13). Catalysed by fructose-bisphosphate aldolase, class I: E0W60_01205; fructose-bisphosphate aldolase, class II: E0W60_13460, E0W60_01215.
(9) From the product of step 7: D-Erythrose 4-phosphate + D-Fructose 6-phosphate => Sedoheptulose 7-phosphate + D-Glyceraldehyde 3-phosphate. Sedoheptulose 7-phosphate + D-Glyceraldehyde 3-phosphate <=> D-Erythrose 4-phosphate + D-Fructose 6-phosphate (R08575, EC 2.2.1.2). Catalysed by transaldolase: tal (E0W60_21220).
(10) From the product of step 8: Sedoheptulose 1,7-bisphosphate => Sedoheptulose 7-phosphate. Sedoheptulose 1,7-bisphosphate + H2O <=> Sedoheptulose 7-phosphate + Orthophosphate (R01845, EC 3.1.3.11, 3.1.3.37). Catalysed by fructose-1,6-bisphosphatase I / sedoheptulose-1,7-bisphosphatase: E0W60_01245.
(11) Sedoheptulose 7-phosphate + D-Glyceraldehyde 3-phosphate <=> D-Ribose 5-phosphate + D-Xylulose 5-phosphate (R01641, EC 2.2.1.1). Catalysed by transketolase: tkt, E0W60_09345, E0W60_09350, E0W60_31715, E0W60_31720.
(12) D-Ribose 5-phosphate <=> D-Ribulose 5-phosphate (R01056, EC 5.3.1.6). Catalysed by ribose 5-phosphate isomerase A: rpiA (E0W60_21215).
(13) From the product of step 11: D-Xylulose 5-phosphate => D-Ribulose 5-phosphate. D-Ribulose 5-phosphate <=> D-Xylulose 5-phosphate (R01529, EC 5.1.3.1). Catalysed by ribulose-phosphate 3-epimerase: E0W60_25640, E0W60_01250.
(14) D-Ribulose 5-phosphate => D-Ribulose 1,5-bisphosphate. ATP + D-Ribulose 5-phosphate <=> ADP + D-Ribulose 1,5-bisphosphate (R01523, EC 2.7.1.19). Catalysed by phosphoribulokinase: E0W60_32020, E0W60_01240.

CAM (Crassulacean acid metabolism), dark (module M00168, complete in this genome):
(1) Phosphoenolpyruvate + CO2 => Oxaloacetate. Orthophosphate + Oxaloacetate <=> H2O + Phosphoenolpyruvate + CO2 (R00345, EC 4.1.1.31). Catalysed by phosphoenolpyruvate carboxylase: E0W60_23730.
(2) Oxaloacetate => (S)-Malate. (S)-Malate + NAD+ <=> Oxaloacetate + NADH + H+ (R00342, EC 1.1.1.37). Catalysed by malate dehydrogenase: E0W60_22500.

Further reactions:
(S)-Malate <=> Pyruvate + CO2. (S)-Malate + NADP+ <=> Pyruvate + CO2 + NADPH + H+ (R00216, EC 1.1.1.40). Catalysed by malate dehydrogenase (oxaloacetate-decarboxylating)(NADP+): E0W60_24850, E0W60_32090, E0W60_15230.

Modules complete in this genome:
CAM (Crassulacean acid metabolism), dark (M00168)
Reductive pentose phosphate cycle (Calvin cycle) (M00165)
